IMP biosynthesis via de novo pathway in Saccharomycodes ludwigii

Class: Purine metabolism. Proteins placed by automatic annotation (unreviewed entries).

Sub-pathway: IMP from 5-formamido-1-(5-phospho-D-ribosyl)imidazole-4-carboxamide
Step 1 of 1: IMP cyclohydrolase (EC 3.5.4.10); phosphoribosylaminoimidazolecarboxamide formyltransferase (EC 2.1.2.3). Genes: SCODWIG_00031 (A0A376B2C3)
  IMP + H2O = 5-formamido-1-(5-phospho-D-ribosyl)imidazole-4-carboxamide [RHEA:18445]
  (6R)-10-formyltetrahydrofolate + 5-amino-1-(5-phospho-beta-D-ribosyl)imidazole-4-carboxamide = 5-formamido-1-(5-phospho-D-ribosyl)imidazole-4-carboxamide + (6S)-5,6,7,8-tetrahydrofolate [RHEA:22192]

Sub-pathway: N(1)-(5-phospho-D-ribosyl)glycinamide from 5-phospho-alpha-D-ribose 1-diphosphate
Step 1 of 2: amidophosphoribosyltransferase (EC 2.4.2.14). Genes: SCODWIG_03686 (A0A376BB69)
  5-phospho-beta-D-ribosylamine + L-glutamate + diphosphate = 5-phospho-alpha-D-ribose 1-diphosphate + L-glutamine + H2O [RHEA:14905]

Sub-pathway: N(2)-formyl-N(1)-(5-phospho-D-ribosyl)glycinamide from N(1)-(5-phospho-D-ribosyl)glycinamide (10-formyl THF route)
Step 1 of 1: phosphoribosylglycinamide formyltransferase 1 (EC 2.1.2.2). Genes: SCODWIG_02588 (A0A376B809)
  N(1)-(5-phospho-beta-D-ribosyl)glycinamide + (6R)-10-formyltetrahydrofolate = N(2)-formyl-N(1)-(5-phospho-beta-D-ribosyl)glycinamide + (6S)-5,6,7,8-tetrahydrofolate + H(+) [RHEA:15053]

Sub-pathway: 5-amino-1-(5-phospho-D-ribosyl)imidazole from N(2)-formyl-N(1)-(5-phospho-D-ribosyl)glycinamide
Step 1 of 2: phosphoribosylformylglycinamidine synthase (EC 6.3.5.3). Genes: SCODWIG_01983 (A0A376B6F0)
  N(2)-formyl-N(1)-(5-phospho-beta-D-ribosyl)glycinamide + L-glutamine + ATP + H2O = 2-formamido-N(1)-(5-O-phospho-beta-D-ribosyl)acetamidine + L-glutamate + ADP + phosphate + H(+) [RHEA:17129]
Step 2 of 2: phosphoribosylformylglycinamidine cyclo-ligase (EC 6.3.3.1); phosphoribosylamine--glycine ligase (EC 6.3.4.13). Genes: SCODWIG_01758 (A0A376B5M9)
  2-formamido-N(1)-(5-O-phospho-beta-D-ribosyl)acetamidine + ATP = 5-amino-1-(5-phospho-beta-D-ribosyl)imidazole + ADP + phosphate + H(+) [RHEA:23032]
  5-phospho-beta-D-ribosylamine + glycine + ATP = N(1)-(5-phospho-beta-D-ribosyl)glycinamide + ADP + phosphate + H(+) [RHEA:17453]

Sub-pathway: 5-amino-1-(5-phospho-D-ribosyl)imidazole-4-carboxylate from 5-amino-1-(5-phospho-D-ribosyl)imidazole (carboxylase route)
Step 1 of 1: phosphoribosylaminoimidazole carboxylase (EC 4.1.1.21). Genes: SCODWIG_03230 (A0A376BA67)
  5-amino-1-(5-phospho-D-ribosyl)imidazole-4-carboxylate + H(+) = 5-amino-1-(5-phospho-beta-D-ribosyl)imidazole + CO2 [RHEA:10792]

Sub-pathway: 5-amino-1-(5-phospho-D-ribosyl)imidazole-4-carboxamide from 5-amino-1-(5-phospho-D-ribosyl)imidazole-4-carboxylate
Step 2 of 2: adenylosuccinate lyase (EC 4.3.2.2). Genes: SCODWIG_00967 (A0A376B3E2)
  N(6)-(1,2-dicarboxyethyl)-AMP = fumarate + AMP [RHEA:16853]
  (2S)-2-[5-amino-1-(5-phospho-beta-D-ribosyl)imidazole-4-carboxamido]succinate = 5-amino-1-(5-phospho-beta-D-ribosyl)imidazole-4-carboxamide + fumarate [RHEA:23920]

Not placed at a step:
Other members. Genes: SCODWIG_02431 (A0A376B963)
